Organism: Leptothrix cholodnii SP-6. Proteins placed by automatic annotation (unreviewed entries).

Member: pyrroloquinoline-quinone synthase (EC 1.3.3.11). Genes: pqqC (Lcho_0246, B1Y7S3)
  6-(2-amino-2-carboxyethyl)-7,8-dioxo-1,2,3,4,7,8-hexahydroquinoline-2,4-dicarboxylate + 3 O2 = pyrroloquinoline quinone + 2 H2O2 + 2 H2O + H(+) [RHEA:10692]
Member: PqqA peptide cyclase (EC 1.21.98.4). Genes: pqqE (Lcho_0248, B1Y7S5)
  [PQQ precursor protein] + S-adenosyl-L-methionine = E-Y cross-linked-[PQQ precursor protein] + 5'-deoxyadenosine + L-methionine + H(+) [RHEA:56836]
Other members. Genes: pqqB (Lcho_1792, B1XZ40), pqqA (Lcho_0244, B1Y7S1), pqqB (Lcho_0245, B1Y7S2), pqqD (Lcho_0247, B1Y7S4)

Pathway: pyrroloquinoline quinone biosynthesis (cofactor biosynthesis) in Leptothrix cholodnii SP-6.
